MapMan bin: Multi-process regulation > Programmed Cell Death (PCD) system > PCD regulatory protein (NSL1)
Species: Petunia axillaris
Database: MapMan bin assignment (PLAZA 5.0)
Identifier: 27.2.12
Parent bin: Multi-process regulation > Programmed Cell Death (PCD) system

Genes assigned to this bin (1):
- Peaxi162Scf00638g00416
